Clade-specific metabolism > Brassicaceae > glucosinolate biosynthesis
Cucumis sativus, MapMan bin assignment (MapMan store resource 536)

Identifier: 30.1.1
Parent bin: Clade-specific metabolism > Brassicaceae
Child terms with annotated genes: Clade-specific metabolism > Brassicaceae > glucosinolate biosynthesis > secondary modifications (1); Clade-specific metabolism > Brassicaceae > glucosinolate biosynthesis > methylthioalkylmalate isomerase heterodimer (2); Clade-specific metabolism > Brassicaceae > glucosinolate biosynthesis > methylthioalkylmalate dehydrogenase (IPMDH) (1); Clade-specific metabolism > Brassicaceae > glucosinolate biosynthesis > gamma-glutamyl peptidase (3)

Clade-specific metabolism > Brassicaceae > glucosinolate biosynthesis > secondary modifications (1):
- csav3_5g020300

Clade-specific metabolism > Brassicaceae > glucosinolate biosynthesis > methylthioalkylmalate isomerase heterodimer (2):
- csav3_3g049730
- csav3_5g004400

Clade-specific metabolism > Brassicaceae > glucosinolate biosynthesis > methylthioalkylmalate dehydrogenase (IPMDH) (1):
csav3_4g001800

Clade-specific metabolism > Brassicaceae > glucosinolate biosynthesis > gamma-glutamyl peptidase (3):
csav3_1g029260 csav3_4g014730 csav3_7g007100
